Limonene and pinene degradation - Cystobacter fuscus
KEGG pathway cfus00903
Organism: Cystobacter fuscus (Prokaryotes > Bacteria > Myxococcota > Cystobacter)
Genes are placed on KEGG's reference pathway by orthology. The organism may not use every step.
Class: Metabolism > Metabolism of terpenoids and polyketides

Reactions
(3S,6R)-6-Isopropenyl-3-methyl-2-oxo-oxepanone => (5R)-6-Hydroxy-5-isopropenyl-2-methylhexanoate. (3S,6R)-6-Isopropenyl-3-methyl-2-oxo-oxepanone + H2O <=> (5R)-6-Hydroxy-5-isopropenyl-2-methylhexanoate (R06391, EC 3.1.1.83). Catalysed by epsilon-lactone hydrolase: CYFUS_004913, CYFUS_004828.
(4R,7R)-4-Isopropenyl-7-methyl-2-oxo-oxepanone => (3R)-6-Hydroxy-3-isopropenyl-heptanoate. (4R,7R)-4-Isopropenyl-7-methyl-2-oxo-oxepanone + H2O <=> (3R)-6-Hydroxy-3-isopropenyl-heptanoate (R06390, EC 3.1.1.83). Catalysed by epsilon-lactone hydrolase: CYFUS_004913, CYFUS_004828.
Perillyl aldehyde => Perillic acid. Perillyl aldehyde + H2O + NAD+ <=> Perillic acid + NADH + H+ (R06366, EC 1.2.1.3). Catalysed by aldehyde dehydrogenase (NAD+): CYFUS_003329, CYFUS_000874.
(3S,6S)-6-Isopropenyl-3-methyl-2-oxo-oxepanone => (5S)-6-Hydroxy-5-isopropenyl-2-methylhexanoate. (3S,6S)-6-Isopropenyl-3-methyl-2-oxo-oxepanone + H2O <=> (5S)-6-Hydroxy-5-isopropenyl-2-methylhexanoate (R06393, EC 3.1.1.83). Catalysed by epsilon-lactone hydrolase: CYFUS_004913, CYFUS_004828.
(4S,7R)-4-Isopropenyl-7-methyl-2-oxo-oxepanone => (3S)-6-Hydroxy-3-isopropenyl-heptanoate. (4S,7R)-4-Isopropenyl-7-methyl-2-oxo-oxepanone + H2O <=> (3S)-6-Hydroxy-3-isopropenyl-heptanoate (R06392, EC 3.1.1.83). Catalysed by epsilon-lactone hydrolase: CYFUS_004913, CYFUS_004828.

Compounds on the reference map, across all species
(S)-Limonene; (-)-trans-Carveol; (-)-Carvone; (-)-Perillyl alcohol; Perillyl aldehyde; (R)-Limonene; Limonene-1,2-epoxide; Limonene-1,2-diol; (+)-(S)-Carvone; (4R,6R)-cis-Carveol; (1R,2R,4R)-Dihydrocarveol; (1R,2S,4R)-Neo-dihydrocarveol; (1R,4R)-Dihydrocarvone; (1S,2S,4R)-Iso-dihydrocarveol; (1S,2R,4R)-Neoiso-dihydrocarveol; (1S,4R)-Iso-dihydrocarvone; (4R,7R)-4-Isopropenyl-7-methyl-2-oxo-oxepanone; (3S,6R)-6-Isopropenyl-3-methyl-2-oxo-oxepanone; (3R)-6-Hydroxy-3-isopropenyl-heptanoate; (3R)-3-Isopropenyl-6-oxoheptanoate; (5R)-6-Hydroxy-5-isopropenyl-2-methylhexanoate; (3R)-3-Isopropenyl-6-oxoheptanoyl-CoA; (4S,6S)-cis-Carveol; (+)-trans-Carveol; (1R,2S,4S)-Neoiso-dihydrocarveol; (1R,2R,4S)-Iso-dihydrocarveol; (1R,4S)-Iso-dihydrocarvone; (1S,2S,4S)-Dihydrocarveol; (4S,7R)-4-Isopropenyl-7-methyl-2-oxo-oxepanone; (1S,4S)-Dihydrocarvone; (1S,2R,4S)-Neo-dihydrocarveol; (3S)-6-Hydroxy-3-isopropenyl-heptanoate; (3S,6S)-6-Isopropenyl-3-methyl-2-oxo-oxepanone; (3S)-3-Isopropenyl-6-oxoheptanoate; (5S)-6-Hydroxy-5-isopropenyl-2-methylhexanoate; (3S)-3-Isopropenyl-6-oxoheptanoyl-CoA; Perillic acid; Perillyl-CoA; 2-Hydroxy-4-isopropenylcyclohexane-1-carboxyl-CoA; 4-Isopropenyl-2-oxy-cyclohexanecarboxyl-CoA; 3-Isopropenylpimelyl-CoA; (1S,4R)-1-Hydroxy-2-oxolimonene; (4R)-7-Hydroxy-4-isopropenyl-7-methyl-2-oxo-oxepanone; (4S)-Limonene-1,2-epoxide; (1R,2R,4S)-Limonene-1,2-diol; (1R,4S)-1-Hydroxy-2-oxolimonene; (4S)-7-Hydroxy-4-isopropenyl-7-methyl-2-oxo-oxepanone
